Cochliobolus heterostrophus HAW225 v4.0 (ChetHAW225_4)
======================================================

Carbohydrate-active enzymes of this genome, by CAZy family (JGI protein ids).
Taxonomy ID: 5016
Lineage: cellular organisms; Eukaryota; Opisthokonta; Fungi; Dikarya; Ascomycota; saccharomyceta; Pezizomycotina; leotiomyceta; dothideomyceta; Dothideomycetes; Pleosporomycetidae; Pleosporales; Pleosporineae; Pleosporaceae; Bipolaris
PMID: 10
Glycoside Hydrolases (GH) in 293 proteins; GlycosylTransferases (GT) in 108 proteins; Polysaccharide Lyases (PL) in 17 proteins; Carbohydrate Esterases (CE) in 41 proteins; Auxiliary Activitys (AA) in 102 proteins; Carbohydrate-Binding Modules (CBM) in 70 proteins

GH1
  434383
  240713
  433546
GH2
  430337
  204840
  434033
  394137
  224534
GH3
  212516
  431832
  432568
  28580
  239021
  364433
  228393
  429320
  413256
  397450
  390663
  425759
  432638
  388306
  429883
  390715
  392739
  181398
GH5
  412095
  200750
  435016
  435256
  261479
  257406
  367552
  291042
  435195
  430010
  268314
  435407
  234433
  428583
  428577
  430727
  435211
  228202
  179747
  434816
  378351
  178311
  384309
  213874
GH6
  197337
  178446
  337280
GH7
  197784
  197093
  421738
  374183
  180959
  209372
GH10
  239877
  401362
  13668
GH11
  434449
  404863
  212435
  421271
  28850
GH12
  421185
  419390
  364334
GH13
  225390
  379034
  374118
  218101
GH13+CBM20
  209279
GH13+GH133
  435578
  393803
GH15
  225595
  227509
GH16
  274022
  391699
  394451
  213076
  305161
  354069
  215144
  386909
  181755
  233310
  407442
  390031
  431534
  220096
  425145
GH17
  204308
  423755
  336339
  381346
  179538
  412834
  223483
GH18
  369066
  216955
  431485
  183335
  233784
  388542
  316133
  424446
  241243
GH20
  47623
  237151
  179921
GH27
  239834
  381544
GH27+CBM35
  179534
GH27+CBM35+GH2
  228396
GH28
  435473
  404763
  399740
  383675
  433191
GH29
  200050
GH30
  401555
  404223
GH31
  218908
  429648
  430891
  380121
  218574
  229257
  407134
  236548
  427014
  221067
GH32
  223303
  430981
GH33
  380512
GH35
  431204
  430292
  9015
  385307
GH36
  237638
  213343
GH37
  428092
  224601
  398819
GH38
  431780
GH39
  395151
  388486
GH43
  379366
  412237
  389126
  255712
  208241
  384482
  375012
  240624
  209178
GH43+CBM35
  239202
GH43+CBM6
  189875
GH43+CBM91
  233415
  429313
  218036
  382374
GH43+GH43
  434321
GH45
  241666
  290892
  428264
GH47
  237839
  387183
  210481
  236725
  9630
  239072
  225429
  223178
  207945
  380256
  766
GH51
  385373
  209214
GH53
  399733
GH54+CBM42
  391884
GH55
  226800
  193246
  433882
GH62
  411283
  422780
GH63
  396542
  433815
GH64
  430135
GH65+CBMnc
  432720
GH67
  404934
GH71
  204497
GH72
  237337
  385087
  428970
  218960
  204506
GH72+CBM43
  387069
  395280
  420244
GH76
  429801
  312854
  227901
  280153
  430561
  237423
  219659
  429469
  42053
GH78
  433141
  241366
  253568
GH79
  378193
  236478
  395387
  262477
  403581
  262505
  403032
  395203
GH81
  366830
  387637
GH85
  426168
GH88
  229489
GH92
  218586
  413995
  403846
  430363
  419823
  363479
  401833
GH93
  430270
  224059
  227925
GH94
  3100
GH95
  434414
  183076
GH105
  231134
  378992
  317690
GH115
  397171
  227946
GH125
  240407
  421277
  243151
  420661
GH128
  192036
  306984
  393627
  286360
  379316
  421065
GH131
  241238
  406937
GH132
  194987
GH135
  378572
  423635
GH141
  378931
GH152+GH2
  205818
GH154
  422392
  391712
GHnc
  225445
  428422
  435582
  394193
  435551
  228250
  429502
  392913
  268847
  431761
GT1
  234559
  421391
  3567
  220140
  268152
  295235
  406928
GT2
  256035
  368399
  390041
  431692
  395017
  413487
  430762
  212916
  391976
  209436
  377947
  218404
  241875
  433309
  402904
  394304
  215123
GT3
  434390
GT4
  28981
  18319
  429159
  203558
  242026
  220006
GT8
  432032
  306688
  427021
  11775
  264368
  426703
  433664
  352450
GT15
  17303
  204422
  429601
  194778
GT20
  218349
  243122
  406985
  233257
GT21
  394121
GT22
  223974
  385973
  231916
  429918
GT24
  429972
GT32
  240368
  351860
  3358
  369060
  412557
GT33
  382220
GT34
  305367
  370938
  211726
  365986
GT35
  209582
GT39
  426351
  234050
  431628
GT41
  380539
GT48
  387071
  395279
GT50
  213483
GT57
  431563
  207935
  221938
  430447
GT58
  273495
GT59
  397047
GT62
  378293
  419818
  383976
GT66
  431790
GT69
  242654
  212844
  432698
  435416
GT71
  426909
GT76
  208389
GT90
  237522
  433222
  431667
  371316
GTnc
  379962
  427128
  425552
  188542
  180952
  420687
  195311
  216832
  432523
  428830
  262655
  403639
  198605
  240766
  434443
  231806
  239917
PL1
  253289
  223647
  393394
  267253
  372352
  256684
PL3
  421714
  365427
  258800
  409722
PL3+CBM1
  394492
PL4
  424240
  226092
  227676
  365392
PL26
  384273
PL42
  218605
CE1
  183849
  378622
  351017
  394702
CE4
  188441
  267720
  222077
  233538
  386207
  400046
CE5
  259783
  430852
  370708
  242878
  367636
  261034
  259784
  227791
  307022
  429433
  389471
  427663
  429437
  273998
CE8
  383671
  223829
  180694
CE9
  397347
  379758
CE12
  6213
  230995
  367175
CE16
  383763
  408439
CEnc
  385356
  420256
AA1
  431116
  226861
  424083
  429225
  390264
  388884
  384306
  368403
  206325
AA2
  9798
  224090
  410525
  260437
  393270
  222607
AA3
  235652
  383258
  410559
  197326
  184193
  406332
  396234
  434095
  383428
  238422
  50122
  184752
  23415
  236008
  397160
  399817
  422452
  225379
  422525
  423699
  396782
  379984
  236645
  429241
  314575
  206375
  187860
  222585
  226953
  394312
AA4
  373806
AA5
  268579
  426790
  212205
  261844
AA6
  308057
AA7
  242684
  424754
AA8
  258250
AA8+AA12
  423471
AA8+AA3+CBM1
  385142
  191092
AA9
  372147
  420113
  398690
  262533
  429349
  399994
  254057
  193760
  364891
  376347
  223072
  259471
  430208
  352163
  219169
  421279
  384536
  406975
  191902
  409199
  389030
AA9+CBM1
  433726
  238059
  278885
  393760
  12441
  428349
AA11
  389540
  413432
  196966
  197144
  184644
  406241
  344626
  390230
AA12
  179397
  381170
AA13+CBM20
  409116
AA16
  225037
AAnc
  18719
CBM1
  279429
CBM1+GH10
  241731
CBM18
  399217
  337362
CBM18+AA7
  336417
CBM18+CBM18+CBM18
  290135
CBM18+CBM18+CBM18+AA5
  391661
CBM18+CBM18+GH18
  396192
  392428
CBM18+CBM18+GH18+CBM18+CBM18
  199094
CBM18+CE4
  431433
CBM18+CE4+CBM18+CBM18
  236869
  382972
CBM18+CE4+CBM18+CBM18+CBM18
  196442
CBM18+GH16
  24558
CBM18+GH18
  395284
  394285
  186259
  395303
  395243
  378073
CBM21
  190630
CBM35+GH26
  425411
CBM48
  378014
CBM48+GH13
  217783
CBM50
  284449
  335354
  255668
  434524
  390914
  20732
  261633
CBM50+CBM50
  182636
  259043
  383590
  428523
CBM50+CBM50+CBM50
  384756
CBM50+CBM50+CBM50+CBM18+GH18
  393430
CBM50+CBM50+CBM50+CBM50
  388540
CBM50+CBM50+CBM50+CBM50+CBM50+CBM50
  204046
CBM63
  241433
  419579
CBM87+CE18+GH114
  394518
CBMnc
  403131
  197990